Pathway: Cytoskeleton in muscle cells - Scomber japonicus (chub mackerel)
KEGG pathway sjo04820
Organism: Scomber japonicus (chub mackerel) (Eukaryotes > Animals > Fishes > other Teleostei)
Projected from a reference pathway through KEGG orthologs, so not all of it need apply to this organism.
Class: Cellular Processes > Cell motility

## Genes
- 128355072: AMP deaminase 2-like isoform X1 [K01490; EC 3.5.4.6]
- ampd2b (128356979): AMP deaminase 2 [K01490; EC 3.5.4.6]
- ampd1 (128357527): AMP deaminase 1 [K01490; EC 3.5.4.6]
- ampd3b (128358931): AMP deaminase 3b [K01490; EC 3.5.4.6]
- ampd3a (128363307): AMP deaminase 3 isoform X1 [K01490; EC 3.5.4.6]
- 128354172: sodium\/potassium-transporting ATPase subunit alpha-1 [K01539; EC 7.2.2.13]
- 128354173: sodium\/potassium-transporting ATPase subunit alpha-1 isoform X1 [K01539; EC 7.2.2.13]
- atp1a3b (128365809): sodium\/potassium-transporting ATPase subunit alpha-3b [K01539; EC 7.2.2.13]
- atp1a2a (128369694): sodium\/potassium-transporting ATPase subunit alpha-2 [K01539; EC 7.2.2.13]
- atp1a3a (128374143): sodium\/potassium-transporting ATPase subunit alpha-3a [K01539; EC 7.2.2.13]
- atp1b1b (128354132): sodium\/potassium-transporting ATPase subunit beta-1b [K01540]
- 128360089: sodium\/potassium-transporting ATPase subunit beta-3-like [K01540]
- atp1b1a (128362190): sodium\/potassium-transporting ATPase subunit beta-1a [K01540]
- atp1b4 (128363084): protein ATP1B4 [K01540]
- atp1b3a (128368811): sodium\/potassium-transporting ATPase subunit beta-3a [K01540]
- atp1b2b (128371655): sodium\/potassium-transporting ATPase subunit beta-2b isoform X1 [K01540]
- 128384123: sodium\/potassium-transporting ATPase subunit beta-2-like isoform X1 [K01540]
- eno1b (128354941): enolase 1b, (alpha) [K01689; EC 4.2.1.11]
- eno1a (128356983): enolase 1a, (alpha) [K01689; EC 4.2.1.11]
- 128365854: gamma-enolase-like isoform X1 [K01689; EC 4.2.1.11]
- 128374705: gamma-enolase-like [K01689; EC 4.2.1.11]
- eno3 (128384089): beta-enolase [K01689; EC 4.2.1.11]
- fmn2a (128372878): formin 2 [K02184]
- fmn2b (128381494): formin 2 [K02184]
- daam2 (128375313): dishevelled associated activator of morphogenesis [K04512]
- daam1a (128375392): dishevelled associated activator of morphogenesis [K04512]
- 128377216: dishevelled associated activator of morphogenesis [K04512]
- comp (128361394): cartilage oligomeric matrix protein [K04659]
- thbs4a (128365372): thrombospondin-4a [K04659]
- thbs3a (128367124): thrombospondin-3a [K04659]
- thbs2a (128372640): thrombospondin-2 [K04659]
- thbs4b (128379766): thrombospondin-4-B [K04659]
- 128380930: thrombospondin-2-like [K04659]
- dcn (128353247): decorin [K04660]
- lama2 (128376864): laminin subunit alpha-2 [K05637]
- lama1 (128382744): laminin subunit alpha-1 [K05637]
- 128364607: actin beta/gamma 1 [K05692]
- actb1 (128377563): actin beta/gamma 1 [K05692]
- actb2 (128379098): actin beta/gamma 1 [K05692]
- 128372975: vinculin-like isoform X1 [K05700]
- fn1b (128362194): fibronectin 1b isoform X1 [K05717]
- fn1a (128367596): fibronectin 1a [K05717]
- 128369409: integrin beta-1-like [K05719]
- 128382657: integrin beta-1-like [K05719]
- 128382851: integrin beta-1-A-like [K05719]
- myl1 (128367520): myosin light chain 1 [K05738]
- 128362576: diaphanous 1 [K05740]
- diaph2 (128363404): diaphanous 2 [K05741]
- 128376055: diaphanous 3 [K05745]
- tnnc1b (128356884): troponin C, slow skeletal and cardiac muscles [K05865]
- tnnc1a (128357980): troponin C, slow skeletal and cardiac muscles [K05865]
- sptan1 (128379720): spectrin alpha, non-erythrocytic (fodrin) [K06114]
- 128359847: spectrin beta, non-erythrocytic 1/4/5 [K06115]
- sptbn4a (128370956): spectrin beta, non-erythrocytic 1/4/5 [K06115]
- 128373255: spectrin beta, non-erythrocytic 1/4/5 [K06115]
- sptbn1 (128377764): spectrin beta, non-erythrocytic 1/4/5 [K06115]
- col1a2 (128374490): collagen alpha-2(I) chain isoform X1 [K06236]
- col1a1a (128378365): collagen, type I, alpha 1a isoform X1 [K06236]
- col1a1b (128380888): collagen, type I, alpha 1b [K06236]
- col4a3 (128360086): collagen alpha-5(IV) chain [K06237]
- col4a4 (128360087): collagen alpha-4(IV) chain [K06237]
- col4a2 (128367652): collagen alpha-2(IV) chain [K06237]
- col4a1 (128368278): collagen alpha-1(IV) chain [K06237]
- 128369634: collagen alpha-4(IV) chain-like [K06237]
- 128369635: collagen alpha-1(IV) chain-like [K06237]
- col4a6 (128383553): collagen alpha-6(IV) chain [K06237]
- col4a5 (128384230): collagen alpha-5(IV) chain [K06237]
- col6a4a (128366623): collagen alpha-6(VI) chain [K06238]
- 128366935: collagen alpha-6(VI) chain-like [K06238]
- 128366936: collagen alpha-6(VI) chain-like [K06238]
- 128367754: collagen alpha-3(VI) chain [K06238]
- 128368391: collagen alpha-2(VI) chain-like [K06238]
- col6a2 (128368923): collagen alpha-2(VI) chain [K06238]
- col6a1 (128369401): collagen alpha-1(VI) chain [K06238]
- agrn (128357525): LOW QUALITY PROTEIN: agrin [K06254]
- hspg2 (128357825): basement membrane-specific heparan sulfate proteoglycan core protein [K06255]
- 128354699: dystroglycan 1-like [K06265]
- 128356941: dystroglycan 1-like [K06265]
- tln2b (128358316): talin [K06271]
- tln2a (128359248): talin [K06271]
- tln1 (128380605): talin [K06271]
- zyx (128365828): zyxin [K06273]
- itga2b (128379404): LOW QUALITY PROTEIN: integrin alpha-IIb [K06476]
- itga1 (128380549): integrin alpha-1 [K06480]
- 128364894: integrin alpha-2-like [K06481]
- 128379406: integrin alpha-3-like [K06482]
- itga3b (128381274): integrin alpha-3b [K06482]
- itga4 (128367516): integrin alpha-4 [K06483]
- 128354979: integrin alpha-5-like [K06484]
- itga5 (128357095): integrin alpha-5 [K06484]
- 128362810: integrin alpha-6-like [K06485]
- itga6a (128367521): integrin alpha-6 [K06485]
- 128368587: integrin alpha-6-like [K06485]
- itgav (128367491): integrin alpha-V [K06487]
- itgb3a (128378418): integrin beta-3a [K06493]
- 128380881: integrin beta-3-like [K06493]
- itgb4 (128381965): integrin beta-4 [K06525]
- itga7 (128355075): integrin alpha-7 isoform X1 [K06583]
- itga8 (128366011): integrin alpha-8 isoform X1 [K06584]
- itga9 (128372497): integrin alpha-9 [K06585]
- itga10 (128366062): integrin alpha-10 [K06586]
- itga11a (128356095): integrin alpha-11a [K06587]
- itga11b (128359028): integrin alpha-11 [K06587]
- itgb5 (128368402): integrin beta-5 [K06588]
- itgb6 (128383578): integrin beta-6 [K06589]
- itgb8 (128373912): integrin beta-8 [K06591]
- fbn1 (128362523): fibrillin 1 [K06825]
- nid2a (128354078): nidogen-2 [K06826]
- nid1a (128372769): nidogen-1 [K06826]
- 128378714: nidogen-1-like [K06826]
- dsc2l (128369533): desmocollin 2 [K07601]
- 128368485: vimentin A2-like [K07606]
- 128354526: desmin [K07610]
- desma (128367561): desmin [K07610]
- lmnb2 (128361337): lamin B [K07611]
- lmnl3 (128362065): lamin B [K07611]
- lmnb1 (128380261): lamin B [K07611]
- bgnb (128356973): biglycan [K08118]
- col9a3 (128357965): collagen alpha-3(IX) chain [K08131]
- col9a1b (128372796): collagen, type IX, alpha 1b [K08131]
- col9a2 (128373936): collagen alpha-2(IX) chain [K08131]
- 128373949: collagen alpha-1(IX) chain-like [K08131]
- col9a1a (128381025): collagen, type IX, alpha 1a [K08131]
- 128365885: ankyrin-2 [K09255]
- ank2b (128384385): ankyrin-2 [K09255]
- 128367055: tropomyosin 3 [K09290]
- tpm3 (128373959): tropomyosin 3 [K09290]
- csrp2 (128353190): cysteine and glycine-rich protein 2 [K09377]
- csrp1b (128355462): cysteine and glycine-rich protein 1b [K09377]
- 128357885: cysteine and glycine-rich protein 1-like [K09377]
- csrp3 (128362181): cysteine and glycine-rich protein 3 [K09377]
- 128379599: junction plakoglobin [K10056]
- jupa (128381302): junction plakoglobin [K10056]
- myl2a (128355058): myosin regulatory light chain 2 [K10351]
- myl2b (128365484): myosin regulatory light chain 2 [K10351]
- capza1a (128355939): F-actin-capping protein subunit alpha [K10364]
- capza1b (128357805): F-actin-capping protein subunit alpha [K10364]
- 128359055: F-actin-capping protein subunit alpha [K10364]
- capzb (128356190): F-actin-capping protein subunit beta [K10365]
- dmd (128354109): dystrophin [K10366]
- tmod2 (128361944): tropomodulin [K10370]
- tmod4 (128365725): tropomodulin [K10370]
- tmod1 (128369526): tropomodulin [K10370]
- 128359381: troponin I, slow skeletal muscle-like [K10371]
- 128359382: troponin I, slow skeletal muscle-like [K10371]
- tnnt1 (128378968): troponin T, slow skeletal muscle [K10372]
- 128380978: troponin T, slow skeletal muscle [K10372]
- tpm2 (128380063): tropomyosin 2 [K10374]
- tpm4a (128361261): tropomyosin 4 [K10375]
- 128368594: tropomyosin 4 [K10375]
- dspa (128369205): desmoplakin [K10381]
- plecb (128367030): plectin [K10388]
- pleca (128374630): plectin [K10388]
- trim54 (128377495): LOW QUALITY PROTEIN: tripartite motif-containing protein 54 [K10653]
- trim101 (128356771): tripartite motif containing 101 [K10654]
- 128368862: E3 ubiquitin-protein ligase TRIM63-like [K10654]
- trim55b (128382875): tripartite motif-containing protein 55b [K10654]
- trim63b (128367588): E3 ubiquitin-protein ligase TRIM63 [K10655; EC 2.3.2.27]
- tnnc2.1 (128357079): troponin C, skeletal muscle [K12042]
- tnnc2.2 (128357299): troponin C, skeletal muscle [K12042]
- 128359178: troponin I, fast skeletal muscle-like [K12043]
- tnnt2e (128353547): troponin T, cardiac muscle [K12045]
- tnnt2a (128357877): troponin T, cardiac muscle [K12045]
- tnnt2d (128359385): troponin T, cardiac muscle [K12045]
- tnnt2c (128385344): troponin T, cardiac muscle [K12045]
- 128354675: troponin T, fast skeletal muscle isoforms-like isoform X1 [K12046]
- acta1b (128356811): actin, alpha cardiac muscle [K12314]
- 128375645: actin, alpha cardiac muscle [K12314]
- 128375686: actin, alpha cardiac muscle [K12314]
- actc1a (128377002): actin, alpha cardiac muscle [K12314]
- acta1a (128380510): actin, alpha cardiac muscle [K12314]
- mybpc1 (128385302): myosin-binding protein C, slow-type [K12557]
- mybpc2a (128379306): myosin-binding protein C, fast-type [K12558]
- mybpc2b (128381142): myosin-binding protein C, fast-type [K12558]
- sgcg (128360445): gamma-sarcoglycan [K12564]
- sgca (128381894): alpha-sarcoglycan [K12565]
- sgcb (128361448): beta-sarcoglycan [K12566]
- 128368282: titin-like [K12567; EC 2.7.11.1]
- ttn.2 (128368287): LOW QUALITY PROTEIN: titin [K12567; EC 2.7.11.1]
- mybpc3 (128359453): myosin-binding protein C, cardiac-type [K12568]
- 128356991: emerin [K12569]
- emd (128357929): emerin [K12569]
- pkp2 (128353092): plakophilin 2 [K12642]
- myl13 (128368948): myosin light chain 3 [K12749]
- myl4 (128378553): myosin light chain 4 [K12750]
- 128380049: myosin light chain 4 [K12750]
- 128380777: myosin regulatory light chain 5 [K12753]
- myl7 (128364377): myosin regulatory light chain 7 [K12754]
- 128379939: myosin regulatory light chain 7 [K12754]
- myl9b (128356143): myosin regulatory light chain 9 [K12755]
- mylpfa (128378950): fast skeletal myosin light chain 2 [K12758]
- 128381390: fast skeletal myosin light chain 2 [K12758]
- fhl1a (128362879): four and a half LIM domains protein 1a [K14365]
- 128371189: four and a half LIM domains protein 1-like [K14365]
- fhl2a (128367791): four and a half LIM domains protein 2a isoform X1 [K14380]
- 128365774: syndecan-2-like [K16336]
- sdc2 (128374742): syndecan-2 [K16336]
- sdc3 (128374645): syndecan 3 [K16337]
- sdc4 (128355605): syndecan-4 isoform X1 [K16338]
- 128375196: thrombospondin-1-like [K16857]
- thbs1b (128376979): thrombospondin-1 [K16857]
- fbln2 (128355226): fibulin 1/2 [K17307]
- 128357955: fibulin 1/2 [K17307]
- fbln1 (128358701): fibulin 1/2 [K17307]
- obscna (128362230): LOW QUALITY PROTEIN: obscurin [K17531; EC 2.7.11.1]
- obscnb (128368608): obscurin [K17531; EC 2.7.11.1]
- 128369135: myosin-7-like [K17751]
- 128369137: myosin-7-like [K17751]
- neb (128367688): nebulin [K18267]
- syne1b (128374860): nesprin-1 [K19326]
- syne1a (128376667): nesprin-1 [K19326]
- sun2 (128375065): SUN domain-containing protein 1/2 [K19347]
- sun1b (128378478): SUN domain-containing protein 1/2 [K19347]
- 128381804: SUN domain-containing protein 1/2 [K19347]
- lbr (128377228): delta(14)-sterol reductase LBR [K19532; EC 1.3.1.70]
- col5a2b (128354012): collagen type V/XI/XXIV/XXVII, alpha [K19721]
- 128364868: collagen type V/XI/XXIV/XXVII, alpha [K19721]
- 128365350: collagen type V/XI/XXIV/XXVII, alpha [K19721]
- col5a2a (128368446): collagen type V/XI/XXIV/XXVII, alpha [K19721]
- 128368593: collagen type V/XI/XXIV/XXVII, alpha [K19721]
- col11a2 (128373852): collagen type V/XI/XXIV/XXVII, alpha [K19721]
- col5a3a (128379568): collagen type V/XI/XXIV/XXVII, alpha [K19721]
- col27a1a (128379857): collagen type V/XI/XXIV/XXVII, alpha [K19721]
- col5a1 (128380004): collagen type V/XI/XXIV/XXVII, alpha [K19721]
- col11a1a (128382732): collagen type V/XI/XXIV/XXVII, alpha [K19721]
- pdlim7 (128363270): PDZ and LIM domain protein 7 isoform X1 [K19867]
- pdlim5a (128364404): PDZ and LIM domain protein 5a [K19867]
- 128373179: LIM domain-binding protein 3-like [K19867]
- pdlim5b (128379758): PDZ and LIM domain protein 5b [K19867]
- ldb3b (128381056): LIM domain-binding protein 3b isoform X1 [K19867]
- myot (128363096): myotilin [K19875]
- zmp:0000000930 (128366473): telethonin [K19879]
- tcap (128378429): telethonin [K19879]
- actn2b (128373339): actinin alpha 2/3 [K21073]
- actn3b (128383928): actinin alpha 2/3 [K21073]
- syne3 (128375002): nesprin-3 [K21761]
- mypn (128372557): myopalladin [K22028]
- lmod2b (128353248): leiomodin [K22030]
- lmod1b (128355743): leiomodin [K22030]
- lmod3 (128357513): leiomodin [K22030]
- lmod2a (128358961): leiomodin [K22030]
- sspn (128358542): sarcospan [K22194]
- fbn3 (128361263): fibrillin 2/3 [K23342]
- pdlim2 (128365074): PDZ and LIM domain protein 2 [K23353]
- pdlim4 (128371156): PDZ and LIM domain protein 4 [K23353]
- 128371670: PDZ and LIM domain protein 3-like [K23353]
- pdlim1 (128372616): PDZ and LIM domain protein 1 [K23353]
- sptbn2 (128371925): spectrin beta, non-erythrocytic 2 [K23932]
- fmnl2b (128354121): formic-like protein [K23957]
- fmnl3 (128357795): formic-like protein [K23957]
- fmnl2a (128368025): formic-like protein [K23957]
- fmnl1a (128378458): formic-like protein [K23957]
- fmnl1b (128381886): formic-like protein [K23957]
- 128377442: inverted formin-2 [K23958]
- snta1 (128355573): alpha-syntrophin [K24063]
- sntb2 (128358368): beta-syntrophin [K24064]
- sntb1 (128365765): beta-syntrophin [K24064]
- 128383387: synaptopodin-2 [K24066]
- 128359788: myosin heavy chain, fast skeletal muscle-like [K24220]
- 128360205: myosin heavy chain, fast skeletal muscle-like [K24220]
- 128379331: myosin heavy chain, fast skeletal muscle-like [K24220]
- 128379515: myosin heavy chain, fast skeletal muscle isoform X1 [K24220]
- fhl3a (128366001): four and a half LIM domains protein 3 [K24414]
- 128373735: four and a half LIM domains protein 3 [K24414]
- nrap (128380853): nebulin-related-anchoring protein isoform X1 [K24421]
- mybphb (128355322): myosin binding protein Hb [K24494]
- mybpha (128357868): myosin binding protein Ha [K24494]
- myom2b (128357859): M-protein, striated muscle [K24495]
- myom3 (128366217): myomesin-3 [K24495]
- myom1a (128369671): myomesin 1a (skelemin) [K24495]
- myom2a (128381046): LOW QUALITY PROTEIN: M-protein, striated muscle [K24495]
- myom1b (128382830): myomesin-1 [K24495]
- nebl (128382152): nebulette [K25865]
- dtna (128368815): dystrobrevin alpha [K26998]
- sgce (128373778): epsilon-sarcoglycan [K27061]
- 128383326: zeta-sarcoglycan-like isoform X1 [K27062]
- xirp2a (128354110): xin actin-binding repeat-containing protein [K27381]
- xirp2b (128368013): xin actin-binding repeat-containing protein [K27381]
- xirp1 (128369153): xin actin-binding repeat-containing protein [K27381]
- ckmb (128360862): creatine kinase, muscle b [K27382; EC 2.7.3.2]
- ckma (128371505): creatine kinase, muscle a [K27382; EC 2.7.3.2]
- zgc:172076 (128375268): zgc:172076 [K27382; EC 2.7.3.2]
- flncb (128353164): filamin-C [K27393]
- 128358494: filamin-C [K27393]
- 128356180: transmembrane protein 43 [K27488]
